Arginine biosynthesis II (acetyl cycle)

Organism: Chlamydomonas reinhardtii
Source: Plant Reactome R-CRE-1119622; GO: obsolete L-arginine biosynthetic process via ornithine (GO:0042450)

Inferred computationally, by protein orthology, from the curated rice pathway; names of forms and residue numbers follow that pathway's proteins.

Part of: Amino acid biosynthesis

Steps, following the curated links (steps without a link are placed after those that make their inputs):

1. L-Glu converts to NAcGlu
Equation: L-Glu + Ac-CoA -> NAcGlu + CoA-SH
Compartment: plastid stroma
Catalysed by: CHLRE_02g144800v5, L-glutamate N-acetyltransferase activity, acting on acetyl-CoA as donor (EC 2.3.1.1)
Where:
  L-Glu = L-glutamate(1-)
  Ac-CoA = acetyl-CoA(4-)
  NAcGlu = N-acetyl-L-glutamic acid
  CoA-SH = coenzyme A(4-)
Next: step 2

2. Conversion of NAcGlu to N-acetylglutamyl phosphate
Equation: NAcGlu + ATP -> N-acetylglutamyl-phosphate + ADP
Compartment: plastid stroma
Catalysed by: CHLRE_01g015000v5, acetylglutamate kinase activity (EC 2.7.2.8)
Where:
  N-acetylglutamyl-phosphate = N-acetyl-L-gamma-glutamyl phosphate
Next: step 3

3. Conversion of N-acetylglutamyl phosphate to N-acetyl-L-glutamate-5-semialdehyde
Equation: N-acetylglutamyl-phosphate + NADPH -> N-acetyl-L-glutamate 5-semialdehyde + NADP+ + Pi
Compartment: plastid stroma
Catalysed by: CHLRE_03g146187v5, N-acetyl-gamma-glutamyl-phosphate reductase (NADP+) activity (EC 1.2.1.38)
Where:
  N-acetyl-L-glutamate 5-semialdehyde = 2-acetamido-5-oxopentanoic acid
Next: step 4

4. Conversion of L-Glu to N-acetyl-L-ornithine
Equation: L-Glu + N-acetyl-L-glutamate 5-semialdehyde -> N-acetyl-L-ornithine + 2OG
Compartment: plastid stroma
Catalysed by: CHLRE_06g278163v5, aspartate-semialdehyde dehydrogenase (NADP+) activity (EC 1.2.1.11)
Where:
  N-acetyl-L-ornithine = N(2)-acetyl-L-ornithine
  2OG = 2-oxoglutarate(2-)
Next: step 5
Leads on, in another pathway, to: Synthesis of L-Ornithine catalyzed by deacetylase (in Arginine biosynthesis)

5. Synthesis of L-Ornithine catalyzed by acetyltransferase
Equation: N-acetyl-L-ornithine + L-Glu -> L-Orn + NAcGlu
Compartment: plastid stroma
Catalysed by: CHLRE_16g694850v5, L-glutamate N-acetyltransferase activity, acting on acetyl-L-ornithine as donor (EC 2.3.1.35)
Where:
  L-Orn = L-ornithinium(1+)

6. Conversion of L-citrulline to L-argininosuccinate
Equation: L-Asp + L-Cit + ATP -> N-(L-Arginino)succinate + PPi + adenosine 5'-monophosphate
Compartment: plastid stroma
Catalysed by: CHLRE_09g416050v5, argininosuccinate synthase activity (EC 6.3.4.5)
Where:
  L-Asp = L-aspartate(1-)
  L-Cit = L-citrulline zwitterion
  N-(L-Arginino)succinate = (N(omega)-L-arginino)succinate(1-)

Participating genes (6): CHLRE_01g015000v5, CHLRE_02g144800v5, CHLRE_03g146187v5, CHLRE_06g278163v5, CHLRE_09g416050v5, CHLRE_16g694850v5